# Valine, leucine and isoleucine degradation - Pukyongia salina
KEGG pathway aue00280
Organism: Pukyongia salina (Prokaryotes > Bacteria > Bacteroidota > Pukyongia)
Projected from a reference pathway through KEGG orthologs, so not all of it need apply to this organism.
Only part of this genome's gene assignments is listed here.
Class: Metabolism > Amino acid metabolism

Propanoyl-CoA metabolism, propanoyl-CoA => succinyl-CoA (module M00741, partly present)
1. Propanoyl-CoA => (S)-Methylmalonyl-CoA. ATP + Propanoyl-CoA + HCO3- <=> ADP + Orthophosphate + (S)-Methylmalonyl-CoA (R01859, EC 6.4.1.3). Catalysed by propionyl-CoA carboxylase beta subunit: C5O00_04475.
2. (S)-Methylmalonyl-CoA <=> (R)-Methylmalonyl-CoA. (R)-Methylmalonyl-CoA <=> (S)-Methylmalonyl-CoA (R02765, EC 5.1.99.1). Catalysed by methylmalonyl-CoA/ethylmalonyl-CoA epimerase: mce (C5O00_05090).
3. (R)-Methylmalonyl-CoA <=> Succinyl-CoA (R00833, EC 5.4.99.2). Catalysed by methylmalonyl-CoA mutase: C5O00_00585, C5O00_00595.

Further reactions
  L-Leucine <=> 4-Methyl-2-oxopentanoate. L-Leucine + 2-Oxoglutarate <=> 4-Methyl-2-oxopentanoate + L-Glutamate (R01090, EC 2.6.1.42). Catalysed by branched-chain amino acid aminotransferase: C5O00_02980, C5O00_06405, C5O00_09385, C5O00_13735.
  4-Methyl-2-oxopentanoate + Thiamin diphosphate => 3-Methyl-1-hydroxybutyl-ThPP. 4-Methyl-2-oxopentanoate + Thiamin diphosphate <=> 3-Methyl-1-hydroxybutyl-ThPP + CO2 (R07601, EC 1.2.4.4). Catalysed by 2-oxoisovalerate dehydrogenase E1 component: C5O00_12520.
  3-Methyl-1-hydroxybutyl-ThPP + Enzyme N6-(lipoyl)lysine <=> [Dihydrolipoyllysine-residue (2-methylpropanoyl)transferase] S-(3-methylbutanoyl)dihydrolipoyllysine + Thiamin diphosphate (R07602, EC 1.2.4.4). Catalysed by 2-oxoisovalerate dehydrogenase E1 component: C5O00_12520.
  Enzyme N6-(dihydrolipoyl)lysine => Enzyme N6-(lipoyl)lysine. Enzyme N6-(dihydrolipoyl)lysine + NAD+ <=> Enzyme N6-(lipoyl)lysine + NADH + H+ (R07618, EC 1.8.1.4). Catalysed by dihydrolipoyl dehydrogenase: lpdA (C5O00_11160), lpdA (C5O00_12050).
  3-Methyl-2-oxobutanoic acid + Thiamin diphosphate => 2-Methyl-1-hydroxypropyl-ThPP. 3-Methyl-2-oxobutanoic acid + Thiamin diphosphate <=> 2-Methyl-1-hydroxypropyl-ThPP + CO2 (R07599, EC 1.2.4.4). Catalysed by 2-oxoisovalerate dehydrogenase E1 component: C5O00_12520.
  2-Methyl-1-hydroxypropyl-ThPP + Enzyme N6-(lipoyl)lysine <=> [Dihydrolipoyllysine-residue (2-methylpropanoyl)transferase] S-(2-methylpropanoyl)dihydrolipoyllysine + Thiamin diphosphate (R07600, EC 1.2.4.4). Catalysed by 2-oxoisovalerate dehydrogenase E1 component: C5O00_12520.
  (S)-3-Methyl-2-oxopentanoic acid + Thiamin diphosphate => 2-Methyl-1-hydroxybutyl-ThPP. (S)-3-Methyl-2-oxopentanoic acid + Thiamin diphosphate <=> 2-Methyl-1-hydroxybutyl-ThPP + CO2 (R07603, EC 1.2.4.4). Catalysed by 2-oxoisovalerate dehydrogenase E1 component: C5O00_12520.
  Enzyme N6-(lipoyl)lysine + 2-Methyl-1-hydroxybutyl-ThPP => [Dihydrolipoyllysine-residue (2-methylpropanoyl)transferase] S-(2-methylbutanoyl)dihydrolipoyllysine + Thiamin diphosphate. 2-Methyl-1-hydroxybutyl-ThPP + Enzyme N6-(lipoyl)lysine <=> [Dihydrolipoyllysine-residue (2-methylpropanoyl)transferase] S-(2-methylbutanoyl)dihydrolipoyllysine + Thiamin diphosphate (R07604, EC 1.2.4.4). Catalysed by 2-oxoisovalerate dehydrogenase E1 component: C5O00_12520.
  Acetyl-CoA <=> Acetoacetyl-CoA. 2 Acetyl-CoA <=> CoA + Acetoacetyl-CoA (R00238, EC 2.3.1.9). Catalysed by acetyl-CoA C-acetyltransferase: C5O00_12300.
  (S)-Methylmalonate semialdehyde => Methylmalonate. (S)-Methylmalonate semialdehyde + NAD+ + H2O <=> Methylmalonate + NADH + H+ (R03869, EC 1.2.1.3). Catalysed by aldehyde dehydrogenase (NAD+): C5O00_14105.
  Acetoacetate <=> Acetoacetyl-CoA. Succinyl-CoA + Acetoacetate <=> Succinate + Acetoacetyl-CoA (R00410, EC 2.8.3.5). Catalysed by 3-oxoacid CoA-transferase subunit B: C5O00_05590.
  L-Valine <=> 3-Methyl-2-oxobutanoic acid. L-Valine + 2-Oxoglutarate <=> 3-Methyl-2-oxobutanoic acid + L-Glutamate (R01214, EC 2.6.1.42). Catalysed by branched-chain amino acid aminotransferase: C5O00_02980, C5O00_06405, C5O00_09385, C5O00_13735.
  L-Isoleucine <=> (S)-3-Methyl-2-oxopentanoic acid. L-Isoleucine + 2-Oxoglutarate <=> (S)-3-Methyl-2-oxopentanoic acid + L-Glutamate (R02199, EC 2.6.1.42). Catalysed by branched-chain amino acid aminotransferase: C5O00_02980, C5O00_06405, C5O00_09385, C5O00_13735.
